Organism: Eragrostis tef
Source: PlantRegMap
Method: promoter motif matches that lie in conserved elements or pass the FunTFBS conservation filter

Targets with a functional binding site (FunTFBS) (7):
maker-scaffold10996-augustus-gene-0.32, maker-scaffold5153-augustus-gene-0.50, snap_masked-scaffold6210-abinit-gene-0.11, snap_masked-scaffold750-abinit-gene-0.21, maker-scaffold958-augustus-gene-0.36, maker-scaffold4802-snap-gene-1.32, maker-scaffold5533-snap-gene-0.13

Targets with a motif in a conserved element (27):
augustus_masked-scaffold2307-abinit-gene-0.7, augustus_masked-scaffold2488-abinit-gene-0.0, augustus_masked-scaffold4480-abinit-gene-0.1, maker-scaffold105-snap-gene-1.51, maker-scaffold10774-augustus-gene-0.9, maker-scaffold11297-snap-gene-0.26, maker-scaffold1171-snap-gene-0.24, maker-scaffold13064-snap-gene-0.10, maker-scaffold1973-augustus-gene-1.32, maker-scaffold2533-augustus-gene-2.17, maker-scaffold2594-augustus-gene-0.17, maker-scaffold2697-augustus-gene-1.41, maker-scaffold304-augustus-gene-0.28, maker-scaffold380-augustus-gene-0.32, maker-scaffold404-augustus-gene-3.34, maker-scaffold4174-snap-gene-1.44, maker-scaffold4497-augustus-gene-0.10, maker-scaffold4651-snap-gene-0.24, maker-scaffold5019-augustus-gene-0.13, maker-scaffold5089-snap-gene-0.44, maker-scaffold6163-snap-gene-0.30, maker-scaffold629-augustus-gene-4.17, maker-scaffold630-augustus-gene-2.39, maker-scaffold6974-augustus-gene-0.15, maker-scaffold7009-augustus-gene-0.35,
maker-scaffold7968-snap-gene-0.32, maker-scaffold882-snap-gene-0.40

Regulon: augustus_masked-scaffold16240-abinit-gene-0.2 targets
